One subsystem of EMBL GEMs Agromyces flavus CPCC 202695, a genome-scale metabolic model of Agromyces flavus CPCC 202695: 3 reactions and 5 genes.
The model file names no subsystems; reactions are grouped by the subsystem or pathway that their identifiers have in BiGG, VMH, KEGG or MetaCyc, so a group may be only a fragment of its pathway.

- FAD + Glycerol 3-phosphate => Dihydroxyacetone phosphate + FADH2 in the cytosol. Glycerol-3-phosphate dehydrogenase (FAD) (EC 1.1.99.5), encoded by WP_092671315.1.
- Myo-Inositol + NAD+ => H+ + NADH + 2-Inosose in the cytosol. Inositol 2-dehydrogenase (EC 1.1.1.18), encoded by WP_092671178.1 or WP_092675555.1.
- Acetoacetate + Succinyl-CoA => Acetoacetyl-CoA + Succinate in the cytosol. 3-oxoacid CoA-transferase (Succinyl-CoA: acetoacetate) (EC 2.8.3.5), encoded by WP_092669263.1 and WP_092675867.1.

Subsystem: Central Metabolism